Organism: Thermanaerosceptrum fracticalcis. Proteins placed by automatic annotation (unreviewed entries).

Sub-pathway: (S)-dihydroorotate from bicarbonate
Step 1 of 3: carbamoyl-phosphate synthase (glutamine-hydrolyzing) (EC 6.3.5.5); glutaminase (EC 3.5.1.2). Genes: carA (BR63_08375, A0A7G6E2M3), carA (BR63_15100, A0A7G6E5Y9)
  hydrogencarbonate + L-glutamine + 2 ATP + H2O = carbamoyl phosphate + L-glutamate + 2 ADP + phosphate + 2 H(+) [RHEA:18633]
  L-glutamine + H2O = L-glutamate + NH4(+) [RHEA:15889]
Step 1 of 3: carbamoyl-phosphate synthase (glutamine-hydrolyzing) (EC 6.3.5.5); carbamoyl-phosphate synthase (ammonia) (EC 6.3.4.16). Genes: carB (BR63_08370, A0A7G6E2M2), carB (BR63_15105, A0A7G6E5Z0)
  hydrogencarbonate + L-glutamine + 2 ATP + H2O = carbamoyl phosphate + L-glutamate + 2 ADP + phosphate + 2 H(+) [RHEA:18633]
  hydrogencarbonate + NH4(+) + 2 ATP = carbamoyl phosphate + 2 ADP + phosphate + 2 H(+) [RHEA:18029]
Step 2 of 3: aspartate carbamoyltransferase (EC 2.1.3.2). Genes: pyrB (BR63_08385, A0A7G6E2M5)
  carbamoyl phosphate + L-aspartate = N-carbamoyl-L-aspartate + phosphate + H(+) [RHEA:20013]
Step 3 of 3: dihydroorotase (EC 3.5.2.3). Genes: pyrC (BR63_08350, A0A7G6E2L8), pyrC (BR63_08380, A0A7G6E2M4)
  (S)-dihydroorotate + H2O = N-carbamoyl-L-aspartate + H(+) [RHEA:24296]

Sub-pathway: orotate from (S)-dihydroorotate (NAD(+) route)
Step 1 of 1: dihydroorotate dehydrogenase (NAD(+)) (EC 1.3.1.14). Genes: pyrD (BR63_08340, A0A7G6E2L6)
  (S)-dihydroorotate + NAD(+) = orotate + NADH + H(+) [RHEA:13513]
  (S)-dihydroorotate + A = orotate + AH2 [RHEA:18073]

Sub-pathway: UMP from orotate
Step 1 of 2: orotate phosphoribosyltransferase (EC 2.4.2.10). Genes: pyrE (BR63_08360, A0A7G6E2M0)
  orotidine 5'-phosphate + diphosphate = orotate + 5-phospho-alpha-D-ribose 1-diphosphate [RHEA:10380]
Step 2 of 2: orotidine-5'-phosphate decarboxylase (EC 4.1.1.23). Genes: pyrF (BR63_08365, A0A7G6E2M1)
  orotidine 5'-phosphate + H(+) = UMP + CO2 [RHEA:11596]

Not placed at a step:
Other members. Genes: pyrK (BR63_08345, A0A7G6E2L7)

Pathway: UMP biosynthesis via de novo pathway (pyrimidine metabolism) in Thermanaerosceptrum fracticalcis.
